1463165.411 (emmamglass/ProbioticsAndWomensHealth): genome-scale metabolic model of Klebsiella quasipneumoniae
File 1463165.411.sbml in the GitHub repository emmamglass/ProbioticsAndWomensHealth.

The model has 1687 reactions, 1646 metabolites and 1894 genes. Metabolites by compartment: cytosol 1607, extracellular 39.
The model file names no subsystems; reactions are grouped by the subsystem or pathway that their identifiers have in BiGG, VMH, KEGG or MetaCyc, so a group may be only a fragment of its pathway.

Subsystems (reactions, genes):
- Reactions with no subsystem: 130, 263
- Purine metabolism: 93, 144
- Pyrimidine metabolism: 78, 78
- Porphyrin and chlorophyll metabolism: 50, 58
- Arginine and proline metabolism: 43, 71
- Cysteine and methionine metabolism: 42, 61
- Glycine, serine and threonine metabolism: 41, 61
- Fatty acid biosynthesis: 41, 39
- Exchange and demand reactions: 40, 0
- Glycolysis / Gluconeogenesis: 36, 108
- Phenylalanine metabolism: 34, 61
- Tyrosine metabolism: 33, 31
- Ubiquinone and other terpenoid-quinone biosynthesis: 33, 52
- Transport: 33, 0
- Pentose and glucuronate interconversions: 29, 46
- Glycerophospholipid metabolism: 28, 33
- Pentose phosphate pathway: 26, 55
- Amino sugar and nucleotide sugar metabolism: 26, 31
- Fructose and mannose metabolism: 25, 58
- Phenylalanine, tyrosine and tryptophan biosynthesis: 25, 53
- Fatty acid elongation: 25, 12
- Alanine, aspartate and glutamate metabolism: 25, 40
- Benzoate degradation: 24, 46
- Galactose metabolism: 23, 35
- Nicotinate and nicotinamide metabolism: 22, 38
- Metabolism of xenobiotics by cytochrome P450: 21, 31
- Pyruvate metabolism: 20, 44
- Lipopolysaccharide biosynthesis: 20, 26
- Starch and sucrose metabolism: 20, 44
- Tryptophan metabolism: 18, 18
- Valine, leucine and isoleucine degradation: 17, 23
- Histidine metabolism: 17, 24
- Valine, leucine and isoleucine biosynthesis: 17, 22
- Folate biosynthesis: 17, 22
- Glyoxylate and dicarboxylate metabolism: 16, 39
- Pantothenate and CoA biosynthesis: 16, 27
- Xylene degradation: 16, 13
- Vitamin B6 metabolism: 15, 23
- Propanoate metabolism: 14, 31
- One carbon pool by folate: 14, 19
- Methane metabolism: 14, 29
- Chlorocyclohexane and chlorobenzene degradation: 14, 10
- Drug metabolism - other enzymes: 13, 16
- Glutathione metabolism: 13, 19
- Fluorobenzoate degradation: 13, 10
- Lysine biosynthesis: 12, 27
- Citrate cycle (TCA cycle): 12, 29
- Drug metabolism - cytochrome P450: 11, 33
- Thiamine metabolism: 11, 15
- Aminobenzoate degradation: 11, 18
- Terpenoid backbone biosynthesis: 11, 12
- beta-Alanine metabolism: 10, 14
- Riboflavin metabolism: 10, 19
- Inositol phosphate metabolism: 10, 22
- Fatty Acid Degradation: 10, 26
- Selenocompound metabolism: 10, 35
- Toluene degradation: 10, 7
- Ascorbate and aldarate metabolism: 9, 18
- Sulfur metabolism: 9, 26
- Butanoate metabolism: 9, 10
- Steroid hormone biosynthesis: 9, 5
- Glycerolipid metabolism: 8, 15
- Peptidoglycan biosynthesis: 8, 13
- Limonene and pinene degradation: 8, 13
- Caffeine metabolism: 8, 1
- Biotin metabolism: 7, 13
- Streptomycin biosynthesis: 7, 32
- Glucosinolate biosynthesis: 7, 2
- Chloroalkane and chloroalkene degradation: 6, 23
- Nitrogen metabolism: 6, 17
- Taurine and hypotaurine metabolism: 5, 10
- Lysine degradation: 4, 7
- D-Glutamine and D-glutamate metabolism: 4, 5
- Nitrotoluene degradation: 4, 7
- Geraniol degradation: 4, 6
- Phenylpropanoid biosynthesis: 4, 8
- Monoterpenoid biosynthesis: 4, 1
- Carbon fixation in photosynthetic organisms: 3, 13
- Sphingolipid metabolism: 3, 12
- Ether lipid metabolism: 3, 3
- Biosynthesis of unsaturated fatty acids: 3, 21
- Phosphonate and phosphinate metabolism: 3, 5
- Clavulanic acid biosynthesis: 3, 1
- fatty acid beta-oxidation II (peroxisome): 3, 4
- Cyanoamino acid metabolism: 3, 7
- Lipoic acid metabolism: 3, 4
- alpha-Linolenic acid metabolism: 3, 3
- Biosynthesis of siderophore group nonribosomal peptides: 2, 2
- molybdenum cofactor biosynthesis: 2, 9
- Naphthalene degradation: 2, 14
- Caprolactam degradation: 2, 10
- Butirosin and neomycin biosynthesis: 2, 5
- Styrene degradation: 2, 4
- Tropane, piperidine and pyridine alkaloid biosynthesis: 2, 1
- Penicillin and cephalosporin biosynthesis: 2, 4
- Synthesis and degradation of ketone bodies: 2, 3
- Atrazine degradation: 2, 1
- D-Alanine metabolism: 2, 6
- Arachidonic acid metabolism: 2, 2
- Tetracycline biosynthesis: 2, 1
- Steroid degradation: 2, 2
- capsaicin biosynthesis: 2, 0
- Biosynthesis of ansamycins: 1, 7
- cyanate degradation: 1, 7
- lactose degradation II: 1, 5
- pyruvate fermentation to acetate and lactate I: 1, 8
- Retinol metabolism: 1, 12
- fructoselysine and psicoselysine degradation: 1, 1
- glycerol degradation V: 1, 8
- Glycosphingolipid biosynthesis - ganglio series: 1, 1
- enterobacterial common antigen biosynthesis: 1, 3
- citrate lyase activation: 1, 5
- superpathway of cytosolic glycolysis (plants), pyruvate dehydrogenase and TCA cycle: 1, 4
- gallate degradation II: 1, 2
- superpathway of seleno-compound metabolism: 1, 4
- Biosynthesis of type II polyketide products: 1, 1
- Ethylbenzene degradation: 1, 3
- Kdo transfer to lipid IVA III (Chlamydia): 1, 3
- trehalose degradation I (low osmolarity): 1, 3
- superpathway of (Kdo)2-lipid A biosynthesis: 1, 3
- beta-alanine biosynthesis II: 1, 2
- C5-Branched dibasic acid metabolism: 1, 2
- Carbon fixation pathways in prokaryotes: 1, 1
- nylon-6 oligomer degradation: 1, 1
- acetyl-CoA fermentation to butanoate II: 1, 2
- unsaturated, even numbered fatty acid beta-oxidation: 1, 2
- N-Glycan biosynthesis: 1, 2
- ribose phosphorylation: 1, 1
- 4-hydroxyphenylacetate degradation: 1, 1
- polymyxin resistance: 1, 1
- base-degraded thiamine salvage: 1, 1
- itaconate biosynthesis II: 1, 1
- Isoflavonoid biosynthesis: 1, 1
- benzoyl-CoA degradation I (aerobic): 1, 1
- nitrate reduction I (denitrification): 1, 0
- poly(ribitol phosphate) wall teichoic acid biosynthesis I (B. subtilis): 1, 0
- L-lysine biosynthesis I: 1, 0
- oleoresin monoterpene volatiles biosynthesis: 1, 0
- rubber biosynthesis: 1, 0
- iron reduction and absorption: 1, 0
- superpathway of phospholipid biosynthesis I (bacteria): 1, 0

Biomass reaction Biomass Reaction: 0.4 Protein biosynthesis + 0.15 RNA transcription + 0.05 DNA replication + 0.05 Lipid + 0.2 Cell Wall polymer + 0.2 Cofactor Pool + 20 H2O + 20 ATP => Biomass + 20 ADP + 20 Phosphate